Riboflavin biosynthesis in Halomonas elongata DSM 2581

Class: Cofactor biosynthesis. Proteins placed by automatic annotation (unreviewed entries).

Sub-pathway: 2-hydroxy-3-oxobutyl phosphate from D-ribulose 5-phosphate
Step 1 of 1: 3,4-dihydroxy-2-butanone-4-phosphate synthase (EC 4.1.99.12). Genes: ribB (HELO_3590, E1V7N6)
  D-ribulose 5-phosphate = (2S)-2-hydroxy-3-oxobutyl phosphate + formate + H(+) [RHEA:18457]

Sub-pathway: 5-amino-6-(D-ribitylamino)uracil from GTP
Step 1 of 4: GTP cyclohydrolase II (EC 3.5.4.25). Genes: ribA (HELO_1088, E1V4D4)
  GTP + 4 H2O = 2,5-diamino-6-hydroxy-4-(5-phosphoribosylamino)-pyrimidine + formate + 2 phosphate + 3 H(+) [RHEA:23704]
Step 2 of 4: diaminohydroxyphosphoribosylaminopyrimidine deaminase (EC 3.5.4.26); 5-amino-6-(5-phosphoribosylamino)uracil reductase (EC 1.1.1.193). Genes: ribD (HELO_3591, E1V7N7)
  2,5-diamino-6-hydroxy-4-(5-phosphoribosylamino)-pyrimidine + H2O + H(+) = 5-amino-6-(5-phospho-D-ribosylamino)uracil + NH4(+) [RHEA:21868]
  5-amino-6-(5-phospho-D-ribitylamino)uracil + NADP(+) = 5-amino-6-(5-phospho-D-ribosylamino)uracil + NADPH + H(+) [RHEA:17845]

Sub-pathway: riboflavin from 2-hydroxy-3-oxobutyl phosphate and 5-amino-6-(D-ribitylamino)uracil
Step 1 of 2: 6,7-dimethyl-8-ribityllumazine synthase (EC 2.5.1.78). Genes: ribH2 (HELO_1195, E1V529), ribH1 (HELO_3589, E1V7N5)
  (2S)-2-hydroxy-3-oxobutyl phosphate + 5-amino-6-(D-ribitylamino)uracil = 6,7-dimethyl-8-(1-D-ribityl)lumazine + phosphate + 2 H2O + H(+) [RHEA:26152]
